A KEGG organism pathway
Organism: Comamonas terrigena (Prokaryotes > Bacteria > Betaproteobacteria > Comamonas)
Genes are placed on KEGG's reference pathway by orthology. The organism may not use every step.
Only part of this genome's gene assignments is listed here.

Reaction sequence 1
1. Oxaloacetate => Phosphoenolpyruvate. GTP + Oxaloacetate <=> GDP + Phosphoenolpyruvate + CO2 (R00431, EC 4.1.1.32). Catalysed by phosphoenolpyruvate carboxykinase (GTP): pckG (CT3_00650). Alternatively: ITP + Oxaloacetate <=> IDP + Phosphoenolpyruvate + CO2 (R00726, EC 4.1.1.32). Catalysed by phosphoenolpyruvate carboxykinase (GTP): pckG.
2. Phosphoenolpyruvate <=> 2-Phospho-D-glycerate. 2-Phospho-D-glycerate <=> Phosphoenolpyruvate + H2O (R00658, EC 4.2.1.11). Catalysed by enolase 1/2/3: eno (CT3_12130).
3. 2-Phospho-D-glycerate <=> 3-Phospho-D-glycerate (R01518, EC 5.4.2.11). Catalysed by 2,3-bisphosphoglycerate-dependent phosphoglycerate mutase: gpmA (CT3_10000); 2,3-bisphosphoglycerate-dependent phosphoglycerate mutase: CT3_37150.
4. 3-Phospho-D-glycerate <=> 3-Phospho-D-glyceroyl phosphate. ATP + 3-Phospho-D-glycerate <=> ADP + 3-Phospho-D-glyceroyl phosphate (R01512, EC 2.7.2.3). Catalysed by phosphoglycerate kinase: pgk (CT3_40810).
5. 3-Phospho-D-glyceroyl phosphate <=> D-Glyceraldehyde 3-phosphate. D-Glyceraldehyde 3-phosphate + Orthophosphate + NAD+ <=> 3-Phospho-D-glyceroyl phosphate + NADH + H+ (R01061, EC 1.2.1.12). Catalysed by glyceraldehyde 3-phosphate dehydrogenase (phosphorylating): gapA (CT3_40120).
6. D-Glyceraldehyde 3-phosphate <=> Glycerone phosphate (R01015, EC 5.3.1.1). Catalysed by triosephosphate isomerase (TIM): tpiA (CT3_10700).
7. Glycerone phosphate + D-Glyceraldehyde 3-phosphate <=> D-Fructose 1,6-bisphosphate. D-Fructose 1,6-bisphosphate <=> Glycerone phosphate + D-Glyceraldehyde 3-phosphate (R01068, EC 4.1.2.13). Catalysed by fructose-bisphosphate aldolase, class II: cbbA (CT3_40050).
8. D-Fructose 1,6-bisphosphate => D-Fructose 6-phosphate. D-Fructose 1,6-bisphosphate + H2O <=> D-Fructose 6-phosphate + Orthophosphate (R00762, EC 3.1.3.11). Catalysed by fructose-1,6-bisphosphatase I: fbp (CT3_17050).

Reaction sequence 2
1. Pyruvate + Thiamin diphosphate => 2-(alpha-Hydroxyethyl)thiamine diphosphate. Pyruvate + Thiamin diphosphate <=> 2-(alpha-Hydroxyethyl)thiamine diphosphate + CO2 (R00014, EC 1.2.4.1). Catalysed by pyruvate dehydrogenase E1 component: aceE (CT3_21820).
2. 2-(alpha-Hydroxyethyl)thiamine diphosphate + Enzyme N6-(lipoyl)lysine <=> [Dihydrolipoyllysine-residue acetyltransferase] S-acetyldihydrolipoyllysine + Thiamin diphosphate (R03270, EC 1.2.4.1). Catalysed by pyruvate dehydrogenase E1 component: aceE.
3. [Dihydrolipoyllysine-residue acetyltransferase] S-acetyldihydrolipoyllysine <=> Acetyl-CoA + Enzyme N6-(dihydrolipoyl)lysine. Acetyl-CoA + Enzyme N6-(dihydrolipoyl)lysine <=> CoA + [Dihydrolipoyllysine-residue acetyltransferase] S-acetyldihydrolipoyllysine (R02569, EC 2.3.1.12). Catalysed by pyruvate dehydrogenase E2 component (dihydrolipoyllysine-residue acetyltransferase): aceF (CT3_21810).
- Alternative to steps 1-3: Pyruvate => Acetyl-CoA. Pyruvate + CoA + NAD+ <=> Acetyl-CoA + CO2 + NADH + H+ (R00209, EC 1.2.1.104). Catalysed by pyruvate dehydrogenase E1 component: aceE; dihydrolipoyl dehydrogenase: CT3_09440, lpdA (CT3_21800), odhL (CT3_22210); pyruvate dehydrogenase E2 component (dihydrolipoyllysine-residue acetyltransferase): aceF.
4. Enzyme N6-(dihydrolipoyl)lysine <=> Enzyme N6-(lipoyl)lysine. Enzyme N6-(dihydrolipoyl)lysine + NAD+ <=> Enzyme N6-(lipoyl)lysine + NADH + H+ (R07618, EC 1.8.1.4). Catalysed by dihydrolipoyl dehydrogenase: CT3_09440, lpdA, odhL.

Reaction sequence 3 (genes listed for only part of it)
1. alpha-D-Glucose => alpha-D-Glucose 6-phosphate. Reaction R01786 or R02189 or R09085.
2. alpha-D-Glucose 6-phosphate <=> D-Fructose 6-phosphate (R13199, EC 5.3.1.9). Catalysed by glucose-6-phosphate isomerase: pgi_1 (CT3_06170), pgi_2 (CT3_26330).
3. D-Fructose 6-phosphate => D-Fructose 1,6-bisphosphate. ATP + D-Fructose 6-phosphate <=> ADP + D-Fructose 1,6-bisphosphate (R00756, EC 2.7.1.11). Catalysed by ATP-dependent phosphofructokinase / diphosphate-dependent phosphofructokinase: pfkA (CT3_34020).
4. D-Fructose 1,6-bisphosphate <=> Glycerone phosphate + D-Glyceraldehyde 3-phosphate. Reaction R01068 (cbbA), as in step 7 of reaction sequence 1.
5. Glycerone phosphate <=> D-Glyceraldehyde 3-phosphate. Reaction R01015 (tpiA), as in step 6 of reaction sequence 1.
6. D-Glyceraldehyde 3-phosphate <=> 3-Phospho-D-glyceroyl phosphate. Reaction R01061 (gapA), as in step 5 of reaction sequence 1.
7. 3-Phospho-D-glyceroyl phosphate <=> 3-Phospho-D-glycerate. Reaction R01512 (pgk), as in step 4 of reaction sequence 1.
8. 3-Phospho-D-glycerate <=> 2-Phospho-D-glycerate. Reaction R01518 (gpmA, CT3_37150), as in step 3 of reaction sequence 1.
9. 2-Phospho-D-glycerate <=> Phosphoenolpyruvate. Reaction R00658 (eno), as in step 2 of reaction sequence 1.
10. Phosphoenolpyruvate => Pyruvate. ATP + Pyruvate <=> ADP + Phosphoenolpyruvate (R00200, EC 2.7.1.40). Catalysed by pyruvate kinase: pyk (CT3_40060).

Further reactions
- alpha-D-Glucose 6-phosphate <=> beta-D-Glucose 6-phosphate (R02739, EC 5.1.3.15, 5.3.1.9). Catalysed by glucose-6-phosphate 1-epimerase: CT3_06860; glucose-6-phosphate isomerase: pgi_1, pgi_2.
- alpha-D-Glucose 6-phosphate <=> beta-D-Fructose 6-phosphate (R02740, EC 5.3.1.9). Catalysed by glucose-6-phosphate isomerase: pgi_1, pgi_2.
- D-Fructose 6-phosphate <=> D-Fructose 1,6-bisphosphate. Diphosphate + D-Fructose 6-phosphate <=> Orthophosphate + D-Fructose 1,6-bisphosphate (R00764, EC 2.7.1.90). Catalysed by ATP-dependent phosphofructokinase / diphosphate-dependent phosphofructokinase: pfkA.
- Pyruvate <=> Phosphoenolpyruvate. ATP + Pyruvate + H2O <=> AMP + Phosphoenolpyruvate + Orthophosphate (R00199, EC 2.7.9.2). Catalysed by pyruvate, water dikinase: ppsA (CT3_11990).
- Acetyl-CoA => Acetate. ATP + Acetate + CoA <=> ADP + Acetyl-CoA + Orthophosphate (R00229, EC 6.2.1.13). Catalysed by acetate---CoA ligase (ADP-forming): bioW (CT3_11400).
- Acetate => Acetyl-CoA. ATP + Acetate + CoA <=> AMP + Diphosphate + Acetyl-CoA (R00235, EC 6.2.1.1). Catalysed by acetyl-CoA synthetase: acsA (CT3_14470).
- Acetaldehyde <=> Acetate. Acetaldehyde + NAD+ + H2O <=> Acetate + NADH + H+ (R00710, EC 1.2.1.3). Catalysed by aldehyde dehydrogenase (NAD+): CT3_13900.
- Acetaldehyde <=> Acetate. Acetaldehyde + NADP+ + H2O <=> Acetate + NADPH + H+ (R00711, EC 1.2.1.-). Catalysed by aldehyde dehydrogenase: aldA (CT3_36900).
- (S)-Lactate <=> Pyruvate. (S)-Lactate + NAD+ <=> Pyruvate + NADH + H+ (R00703, EC 1.1.1.27). Catalysed by L-lactate dehydrogenase: ldh (CT3_01810).
- Ethanol <=> Acetaldehyde. Ethanol + NADP+ <=> Acetaldehyde + NADPH + H+ (R00746, EC 1.1.1.2). Catalysed by alcohol dehydrogenase (NADP+): CT3_11700.
- Ethanol <=> Acetaldehyde. Ethanol + NAD+ <=> Acetaldehyde + NADH + H+ (R00754, EC 1.1.1.1). Catalysed by S-(hydroxymethyl)glutathione dehydrogenase / alcohol dehydrogenase: adhC (CT3_30600); alcohol dehydrogenase, propanol-preferring: adhA (CT3_36910).

This pathway is Glycolysis / Gluconeogenesis - Comamonas terrigena.
KEGG pathway ctez00010
Class: Metabolism > Carbohydrate metabolism

Modules complete in this genome
- Glycolysis, core module involving three-carbon compounds (M00002)
- Gluconeogenesis, oxaloacetate => fructose-6P (M00003)
- Pyruvate oxidation, pyruvate => acetyl-CoA (M00307)
